AGORA2 Anaerobiospirillum succiniciproducens DSM 640001: Citric acid cycle
Organism: Anaerobiospirillum succiniciproducens DSM 640001
14 reactions and 13 genes.

1. aconitase (half-reaction A, Citrate hydro-lyase) (ACONTa), EC 4.2.1.3
   Citrate ⇌ cis-Aconitate + Water  (cytosol)
   Genes: g.207031.CDS.367

2. aconitase (half-reaction B, Isocitrate hydro-lyase) (ACONTb), EC 4.2.1.3
   cis-Aconitate + Water ⇌ Isocitrate  (cytosol)
   Genes: g.207031.CDS.367

3. Oxaloacetate synthase, reversible (OAASr), EC 2.3.3.1, 2.3.3.3, 4.1.3.7
   Citrate + Coenzyme A + proton ⇌ Acetyl-CoA + Water + Oxaloacetate  (cytosol)
   Genes: g.207031.CDS.810 or g.207031.CDS.40

4. Malate Dehydrogenase (MDH), EC 1.1.1.299, 1.1.1.37
   L-malate + Nicotinamide adenine dinucleotide ⇌ proton + Nicotinamide adenine dinucleotide - reduced + Oxaloacetate  (cytosol)
   Genes: g.207031.CDS.495 or g.207031.CDS.495

5. ITP oxaloacetate carboxy lyase adding ITP phosphoenolpyruvate forming, irreversible (OAACLi)
   ITP(3-) + Oxaloacetate → Carbon dioxide + IDP(3-) + Phosphoenolpyruvate  (cytosol)
   Genes: g.207031.CDS.1033

6. phosphoenolpyruvate carboxykinase (PPCKr), EC 4.1.1.49
   ATP + Oxaloacetate ⇌ ADP + Carbon dioxide + Phosphoenolpyruvate  (cytosol)
   Genes: g.207031.CDS.1989

7. succinate dehyrdogenase (SUCD4), EC 1.3.99.1
   Flavin adenine dinucleotide reduced + Ubiquinone-8 ⇌ Flavin adenine dinucleotide oxidized + Ubiquinol-8  (cytosol)
   Genes: g.207031.CDS.1672 and g.207031.CDS.1586

8. fumarate reductase (FRD2), EC 1.3.99.1
   Fumarate + Menaquinol 8 → Menaquinone 8 + Succinate  (cytosol)
   Genes: g.207031.CDS.1586 or unknown genes and g.207031.CDS.1909 and g.207031.CDS.1922 and unknown genes or (g.207031.CDS.1672 and g.207031.CDS.1586)

9. succinate dehydrogenase (SUCD1), EC 1.3.5.2
   Flavin adenine dinucleotide oxidized + Succinate ⇌ Flavin adenine dinucleotide reduced + Fumarate  (cytosol)
   Genes: (g.207031.CDS.1672 and unknown gene and g.207031.CDS.1586) or g.207031.CDS.1922 or g.207031.CDS.1909

10. fumarate reductase (FRD3), EC 1.3.99.1
   2-Demethylmenaquinol 8 + Fumarate → 2-Demethylmenaquinone 8 + Succinate  (cytosol)
   Genes: g.207031.CDS.1586 or (g.207031.CDS.1922 and unknown genes and g.207031.CDS.1909) or (g.207031.CDS.1586 and g.207031.CDS.1672)

11. succinate dehydrogenase (irreversible) (SUCDi), EC 1.3.5.2
   Ubiquinone-8 + Succinate → Fumarate + Ubiquinol-8  (cytosol)
   Genes: g.207031.CDS.1586 or (unknown gene and g.207031.CDS.1922 and unknown gene and g.207031.CDS.1909 and unknown genes or (g.207031.CDS.1586 and g.207031.CDS.1672)

12. fumarate reductase (FRD7), EC 1.3.99.1
   Fumarate + Ubiquinol-8 → Ubiquinone-8 + Succinate  (cytosol)

13. succinyl-CoA synthetase (ADP-forming) (SUCOAS), EC 6.2.1.5
   ATP + Coenzyme A + Succinate ⇌ ADP + hydrogenphosphate + Succinyl-CoA  (cytosol)
   Genes: g.207031.CDS.1412 and g.207031.CDS.1245

14. Fumarase (FUM), EC 4.2.1.2
   Fumarate + Water ⇌ L-malate  (cytosol)
   Genes: g.207031.CDS.1993